Methylglyoxal Metabolism in Zobellia uliginosa MAR 2009 138
Subsystem of EMBL GEMs Zobellia uliginosa MAR 2009 138, a genome-scale metabolic model of Zobellia uliginosa MAR 2009 138. It holds 4 reactions and 3 genes.
The model file names no subsystems; reactions are grouped by the subsystem or pathway that their identifiers have in BiGG, VMH, KEGG or MetaCyc, so a group may be only a fragment of its pathway.

- Dihydroxyacetone phosphate => Methylglyoxal + Phosphate in the cytosol. Methylglyoxal synthase (EC 4.2.3.3), spontaneous (no gene).
- H+ + Methylglyoxal + NADPH => Acetol + NADP+ in the cytosol. Aldose reductase (methylglyoxal) (EC 1.1.1.-), encoded by WP_038232631.1.
- Reduced glutathione + Methylglyoxal => (R)-S-Lactoylglutathione in the cytosol. Lactoylglutathione lyase (EC 4.4.1.5), encoded by WP_038236700.1.
- H2O + (R)-S-Lactoylglutathione => Reduced glutathione + H+ + D-Lactate in the cytosol. Hydroxyacylglutathione hydrolase (EC 3.1.2.6), encoded by WP_038238356.1.